L-methionine biosynthesis via salvage pathway in Infirmifilum lucidum

Class: Amino-acid biosynthesis. Proteins placed by automatic annotation (unreviewed entries).

Sub-pathway: S-methyl-5-thio-alpha-D-ribose 1-phosphate from S-methyl-5'-thioadenosine (phosphorylase route)
Step 1 of 1: S-methyl-5'-thioadenosine phosphorylase (EC 2.4.2.28). Genes: mtnP (IG193_04460, A0A7L9FK05)
  S-methyl-5'-thioadenosine + phosphate = 5-(methylsulfanyl)-alpha-D-ribose 1-phosphate + adenine [RHEA:11852]
